Butanoate metabolism - Ips typographus (European spruce bark beetle)
KEGG pathway ity00650
Organism: Ips typographus (European spruce bark beetle)
Projected from a reference pathway through KEGG orthologs, so not all of it need apply to this organism.
Only part of this genome's gene assignments is listed here.
Class: Metabolism > Carbohydrate metabolism

## Reactions
* L-Glutamate => 4-Aminobutanoate. L-Glutamate <=> 4-Aminobutanoate + CO2 (R00261, EC 4.1.1.15). Catalysed by glutamate decarboxylase: Gad1 (145724082).
* Acetoacetate <=> Acetoacetyl-CoA. Succinyl-CoA + Acetoacetate <=> Succinate + Acetoacetyl-CoA (R00410, EC 2.8.3.5). Catalysed by 3-oxoacid CoA-transferase: SCOT (145736771).
